Novobiocin biosynthesis - Dermabacter jinjuensis
KEGG pathway djj00401
Organism: Dermabacter jinjuensis (Prokaryotes > Bacteria > Actinomycetota > Dermabacter)
Derived from the reference map by orthology, which does not show that the pathway is active here.
Class: Metabolism > Biosynthesis of other secondary metabolites

[Reactions]
L-Tyrosine <=> 3-(4-Hydroxyphenyl)pyruvate. L-Tyrosine + 2-Oxoglutarate <=> 3-(4-Hydroxyphenyl)pyruvate + L-Glutamate (R00734, EC 2.6.1.1, 2.6.1.9). Catalysed by aspartate aminotransferase: COP05_08330; histidinol-phosphate aminotransferase: hisC (COP05_01850).
Prephenate => 3-(4-Hydroxyphenyl)pyruvate. Prephenate + NAD+ <=> 3-(4-Hydroxyphenyl)pyruvate + CO2 + NADH + H+ (R01728, EC 1.3.1.12). Catalysed by prephenate dehydrogenase: COP05_05350.
